Propanoyl-CoA degradation in Martelella mediterranea DSM 17316

Class: Metabolic intermediate metabolism. Proteins placed by automatic annotation (unreviewed entries).

Sub-pathway: succinyl-CoA from propanoyl-CoA
Step 1 of 3: propionyl-CoA carboxylase (EC 6.4.1.3). Genes: accA1_2 (Mame_01397, A0A1U9YZ92)
  propanoyl-CoA + hydrogencarbonate + ATP = (S)-methylmalonyl-CoA + ADP + phosphate + H(+) [RHEA:23720]
